L-proline degradation into L-glutamate in Paracoccus salipaludis

Class: Amino-acid degradation. Proteins placed by automatic annotation (unreviewed entries).

Sub-pathway: L-glutamate from L-proline
Step 2 of 2: L-glutamate gamma-semialdehyde dehydrogenase (EC 1.2.1.88); proline dehydrogenase (EC 1.5.5.2). Genes: CK240_03475 (A0A2A2GMS2)
  L-glutamate 5-semialdehyde + NAD(+) + H2O = L-glutamate + NADH + 2 H(+) [RHEA:30235]
  L-proline + a quinone = (S)-1-pyrroline-5-carboxylate + a quinol + H(+) [RHEA:23784]
